A KEGG organism pathway
Organism: Vespa velutina (Asian hornet) (Eukaryotes > Animals > Insects > Hymenoptera)
Projected from a reference pathway through KEGG orthologs, so not all of it need apply to this organism.

## Interactions and regulation (reference wiring, genes placed by orthology)
- Key: -> activation, -| inhibition, => induced expression, =| repressed expression, --- binding, -+- dissociation, ..> indirect effect, -/- lost interaction, ... state change.
- Hrs --- TSG101
- Tnpo-SR --- Cpsf6
- Cpsf6 --- Tnpo-SR
- Ran --- emb
- 124950785 [CDK9]/124950786 [CDK9] phosphorylates Nelf-A group (Nelf-A, NELF-B, TH1, Nelf-E) and spt4/Spt5/124954268 [SUPT5H]

## Genes
- BicD (124946426): protein bicaudal D isoform X1 [K18739]
- Jasper (124949292): PC4 and SFRS1-interacting protein [K25057]
- 124949799: peptidyl-prolyl cis-trans isomerase NIMA-interacting 1-like [K09578; EC 5.2.1.8]
- Snr1 (124955006): SWI/SNF-related matrix-associated actin-dependent regulator of chromatin subfamily B member 1-A isoform X1 [K11648]
- Cpsf6 (124957180): cleavage and polyadenylation specificity factor subunit 6 isoform X1 [K14398]
- Tnpo-SR (124955947): LOW QUALITY PROTEIN: transportin-3 [K15436]
- 124955228: E3 SUMO-protein ligase RanBP2-like [K12172; EC 2.3.2.-]
- 124946548: nuclear pore complex protein Nup153 [K14296]
- 124957287: histone lysine acetyltransferase CREBBP isoform X1 [K04498; EC 2.3.1.48]
- KAT2A (124953932): histone acetyltransferase KAT2A [K06062; EC 2.3.1.48]
- 124950785: cyclin-dependent kinase 9-like isoform X1 [K02211; EC 2.7.11.22, 2.7.11.23]
- 124950786: cyclin-dependent kinase 9-like [K02211; EC 2.7.11.22, 2.7.11.23]
- 124957433: cyclin-T isoform X1 [K15188]
- Su(Tpl) (124949931): RNA polymerase II elongation factor Ell-like isoform X1 [K15183]
- ear (124954014): protein AF-9-like [K15187]
- Nelf-A (124957638): negative elongation factor A isoform X1 [K15179]
- NELF-B (124946871): negative elongation factor B [K15180]
- TH1 (124950370): negative elongation factor D [K15181]
- Nelf-E (124948214): negative elongation factor E [K15182]
- spt4 (124946457): transcription elongation factor SPT4 [K15171]
- 124954268: transcription elongation factor SPT5-like [K15172]
- Spt5 (124955865): transcription elongation factor SPT5-like [K15172]
- emb (124950204): exportin-1 [K14290]
- Ran (124949960): GTP-binding nuclear protein Ran [K07936]
- 124951663: furin-like protease 1 isoform X1 [K01349; EC 3.4.21.75]
- Hrs (124951465): hepatocyte growth factor-regulated tyrosine kinase substrate isoform X1 [K12182]
- TSG101 (124949180): tumor susceptibility gene 101 protein [K12183]
- Vps20 (124951767): charged multivesicular body protein 6 isoform X1 [K12195]
- shrb (124957565): charged multivesicular body protein 4b isoform X1 [K12194]
- ALiX (124955750): programmed cell death 6-interacting protein [K12200]
- Vps4 (124952474): vacuolar protein sorting-associated protein 4 [K12196]

Name of this pathway: Viral life cycle - HIV-1 - Vespa velutina (Asian hornet)
KEGG pathway vve03250
Class: Genetic Information Processing > Information processing in viruses
